FMN biosynthesis in Gossypium klotzschianum

Class: Cofactor biosynthesis. Proteins placed by automatic annotation (unreviewed entries).

Other members. Genes: Goklo_011065 (A0A7J8V7W9)
